A KEGG organism pathway
Organism: Microbacterium testaceum (Prokaryotes > Bacteria > Actinomycetota > Microbacterium)
The steps and any description are KEGG's general ones. This genome's genes are matched to them by orthology.

## Genes
- MTES_2041: beta-galactosidase/beta-glucuronidase [K01190; EC 3.2.1.23]
- MTES_2607: alpha-mannosidase [K01191; EC 3.2.1.24]
- MTES_2854: alpha-mannosidase [K01191; EC 3.2.1.24]
- MTES_1101: beta-galactosidase/beta-glucuronidase [K01192; EC 3.2.1.25]
- MTES_1110: beta-galactosidase/beta-glucuronidase [K01192; EC 3.2.1.25]
- MTES_1609: beta-galactosidase/beta-glucuronidase [K01192; EC 3.2.1.25]
- MTES_2871: beta-galactosidase/beta-glucuronidase [K01192; EC 3.2.1.25]
- MTES_1431: alpha-L-fucosidase [K01206; EC 3.2.1.51]

This pathway is Other glycan degradation - Microbacterium testaceum.
KEGG pathway mts00511
Class: Metabolism > Glycan biosynthesis and metabolism
